L-lysine biosynthesis via DAP pathway in Acidiphilium cryptum JF-5

Class: Amino-acid biosynthesis. Proteins placed by automatic annotation (unreviewed entries).

Sub-pathway: (S)-tetrahydrodipicolinate from L-aspartate
Step 1 of 4: aspartate kinase (EC 2.7.2.4). Genes: Acry_1008 (A5FX93)
  L-aspartate + ATP = 4-phospho-L-aspartate + ADP [RHEA:23776]
Step 2 of 4: aspartate-semialdehyde dehydrogenase (EC 1.2.1.11). Genes: asd (Acry_1717, A5FZ89)
  L-aspartate 4-semialdehyde + phosphate + NADP(+) = 4-phospho-L-aspartate + NADPH + H(+) [RHEA:24284]

Sub-pathway: L-lysine from DL-2,6-diaminopimelate
Step 1 of 1: diaminopimelate decarboxylase (EC 4.1.1.20). Genes: lysA (Acry_0744, A5FWI2)
  meso-2,6-diaminopimelate + H(+) = L-lysine + CO2 [RHEA:15101]

Sub-pathway: LL-2,6-diaminopimelate from (S)-tetrahydrodipicolinate (succinylase route)
Step 1 of 3: 2,3,4,5-tetrahydropyridine-2,6-dicarboxylate N-succinyltransferase (EC 2.3.1.117). Genes: dapD (Acry_1530, A5FYQ6)
  (S)-2,3,4,5-tetrahydrodipicolinate + succinyl-CoA + H2O = (S)-2-succinylamino-6-oxoheptanedioate + CoA [RHEA:17325]
